# Sulfur metabolism - Anopheles merus
KEGG pathway amer00920
Organism: Anopheles merus (Eukaryotes > Animals > Insects > Diptera)
Derived from the reference map by orthology, which does not show that the pathway is active here.
Only part of this genome's gene assignments is listed here.
Class: Metabolism > Energy metabolism

Sulfur is an essential element for life and the metabolism of organic sulfur compounds plays an important role in the global sulfur cycle. Sulfur occurs in various oxidation states ranging from +6 in sulfate to -2 in sulfide (H2S). Sulfate reduction can occur in both an energy consuming assimilatory pathway and an energy producing dissimilatory pathway. The assimilatory pathway, which is found in a wide range of organisms, produces reduced sulfur compounds for the biosynthesis of S-containing amino acids and does not lead to direct excretion of sulfide. In the dissimilatory pathway, which is restricted to obligatory anaerobic bacterial and archaeal lineages, sulfate (or sulfur) is the terminal electron acceptor of the respiratory chain producing large quantities of inorganic sulfide. Both pathways start from the activation of sulfate by reaction with ATP to form adenylyl sulfate (APS). In the assimilatory pathway APS is converted to 3'-phosphoadenylyl sulfate (PAPS) and then reduced to sulfite, and sulfite is further reduced to sulfide by the assimilatory sulfite reductase. In the dissimilatory pathway APS is directly reduced to sulfite, and sulfite is further reduced to sulfide by the dissimilatory sulfite reductase. The capacity for oxidation of sulfur is quite widespread among bacteria and archaea, comprising phototrophs and chemolithoautotrophs. The SOX (sulfur-oxidation) system is a well-known sulfur oxidation pathway and is found in both photosynthetic and non-photosynthetic sulfur-oxidizing bacteria. Green sulfur bacteria and purple sulfur bacteria carry out anoxygenic photosynthesis with reduced sulfur compounds such as sulfide and elemental sulfur, as well as thiosulfate (in some species with the SOX system), as the electron donor for photoautotrophic growth. In some chemolithoautotrophic sulfur oxidizers (such as Thiobacillus denitrificans), it has been suggested that dissimilatory sulfur reduction enzymes operate in the reverse direction, forming a sulfur oxidation pathway from sulfite to APS and then to sulfate.

Reactions
- Sulfate <=> Adenylyl sulfate. ATP + Sulfate <=> Diphosphate + Adenylyl sulfate (R00529, EC 2.7.7.4). Catalysed by 3'-phosphoadenosine 5'-phosphosulfate synthase: 121587936, 121602322.
- Adenylyl sulfate => 3'-Phosphoadenylyl sulfate. ATP + Adenylyl sulfate <=> ADP + 3'-Phosphoadenylyl sulfate (R00509, EC 2.7.1.25). Catalysed by 3'-phosphoadenosine 5'-phosphosulfate synthase: 121587936, 121602322.
- 3'-Phosphoadenylyl sulfate => Adenylyl sulfate. 3'-Phosphoadenylyl sulfate + H2O <=> Adenylyl sulfate + Orthophosphate (R00508, EC 3.1.3.7). Catalysed by 3'(2'), 5'-bisphosphate nucleotidase: 121603344; Golgi-resident PAP phosphatase: 121590519.
- Sulfite => Sulfate. Sulfite + Oxygen + H2O <=> Sulfate + Hydrogen peroxide (R00533, EC 1.8.3.1). Catalysed by sulfite oxidase: shop (121600330).
- Hydrogen sulfide => S-Sulfanylglutathione. Hydrogen sulfide + Glutathione + Quinone <=> S-Sulfanylglutathione + Hydroquinone (R11929, EC 1.8.5.8). Catalysed by eukaryotic sulfide quinone oxidoreductase: Sqor (121587756).
- S-Sulfanylglutathione => Sulfite. S-Sulfanylglutathione + Oxygen + H2O <=> Glutathione + Sulfite (R08678, EC 1.13.11.18). Catalysed by sulfur dioxygenase: 121602963.
- Methanethiol => Hydrogen sulfide. Methanethiol + Oxygen + H2O <=> Hydrogen sulfide + Formaldehyde + Hydrogen peroxide (R01851, EC 1.8.3.4). Catalysed by methanethiol oxidase: 121599814.
- Thiosulfate => Sulfite. Thiosulfate + Cyanide ion <=> Sulfite + Thiocyanate (R01931, EC 2.8.1.1). Catalysed by thiosulfate/3-mercaptopyruvate sulfurtransferase: 121594515.
